Organism: Centipeda infelix ATCC 43532. Proteins placed by automatic annotation (unreviewed entries).

Sub-pathway: IMP from hypoxanthine
Step 1 of 1: hypoxanthine phosphoribosyltransferase (EC 2.4.2.8). Genes: HMPREF9334_02063 (G5GS31)
  GMP + diphosphate = guanine + 5-phospho-alpha-D-ribose 1-diphosphate [RHEA:25424]
  IMP + diphosphate = hypoxanthine + 5-phospho-alpha-D-ribose 1-diphosphate [RHEA:17973]

Pathway: IMP biosynthesis via salvage pathway (purine metabolism) in Centipeda infelix ATCC 43532.
